A KEGG organism pathway
Organism: Pyrobaculum aerophilum (Prokaryotes > Archaea > Thermoproteota > Pyrobaculum)
Derived from the reference map by orthology, which does not show that the pathway is active here.

Reactions:
  Acetyl-CoA <=> Acetoacetyl-CoA. 2 Acetyl-CoA <=> CoA + Acetoacetyl-CoA (R00238, EC 2.3.1.9). Catalysed by acetyl-CoA C-acetyltransferase: PAE1220, PAE1377, PAE2183, PAE2471, PAE2486, PAE2488.
  Acetoacetyl-CoA + Acetyl-CoA => (S)-3-Hydroxy-3-methylglutaryl-CoA. (S)-3-Hydroxy-3-methylglutaryl-CoA + CoA <=> Acetyl-CoA + H2O + Acetoacetyl-CoA (R01978, EC 2.3.3.10). Catalysed by hydroxymethylglutaryl-CoA synthase: PAE2185.
  4-Aminobutanoate <=> Succinate semialdehyde. 4-Aminobutanoate + 2-Oxoglutarate <=> Succinate semialdehyde + L-Glutamate (R01648, EC 2.6.1.19). Catalysed by 4-aminobutyrate aminotransferase: PAE1799.
  Succinate <=> Fumarate. Quinone + Succinate <=> Hydroquinone + Fumarate (R02164, EC 1.3.5.1). Catalysed by succinate dehydrogenase flavoprotein subunit: PAE0716; succinate dehydrogenase iron-sulfur subunit: PAE0717; succinate dehydrogenase cytochrome b subunit: PAE0718; succinate dehydrogenase subunit D: PAE0719, (sdhD).
  Pyruvate => (S)-2-Acetolactate. (S)-2-Acetolactate + CO2 <=> 2 Pyruvate (R00226, EC 2.2.1.6). Catalysed by acetolactate synthase I/II/III large subunit: PAE3300; acetolactate synthase II small subunit: PAE3299.
  Pyruvate => Acetyl-CoA. 2 Reduced ferredoxin + Acetyl-CoA + CO2 + 2 H+ <=> 2 Oxidized ferredoxin + Pyruvate + CoA (R01196, EC 1.2.7.1, 1.2.7.11). Catalysed by pyruvate ferredoxin oxidoreductase alpha subunit: PAE1042, PAE3275; pyruvate ferredoxin oxidoreductase beta subunit: PAE1043, PAE3274; pyruvate ferredoxin oxidoreductase delta subunit: PAE1041, PAE3276; pyruvate ferredoxin oxidoreductase gamma subunit: PAE1040, PAE3279; 2-oxoglutarate/2-oxoacid ferredoxin oxidoreductase subunit alpha: PAE0939, PAE1559, PAE2736; 2-oxoglutarate/2-oxoacid ferredoxin oxidoreductase subunit beta: PAE0938, PAE1558, PAE2737.
  Vinylacetyl-CoA <=> Crotonoyl-CoA (R03031, EC 5.3.3.3). Catalysed by 4-hydroxybutyryl-CoA dehydratase / vinylacetyl-CoA-Delta-isomerase: PAE2693.
  4-Hydroxybutyryl-CoA <=> Crotonoyl-CoA. 4-Hydroxybutyryl-CoA <=> Crotonoyl-CoA + H2O (R10782, EC 4.2.1.120). Catalysed by 4-hydroxybutyryl-CoA dehydratase / vinylacetyl-CoA-Delta-isomerase: PAE2693.

Compounds on the reference map, across all species:
Pyruvate; Acetyl-CoA; L-Glutamate; 2-Oxoglutarate; Succinate; Succinyl-CoA; Fumarate; Methanol; Butanoyl-CoA; Acetoacetate; Acetone; Succinate semialdehyde; Butanoic acid; Acetoacetyl-CoA; 4-Aminobutanoate; (S)-3-Hydroxy-3-methylglutaryl-CoA; (R)-Malate; Diacetyl; (R)-Acetoin; Crotonoyl-CoA; 4-Hydroxybutanoic acid; (R)-3-Hydroxybutanoate; (S)-3-Hydroxybutanoyl-CoA; Maleic acid; Butanal; (S)-Acetoin; Propan-2-ol; Vinylacetyl-CoA; Glutaconyl-1-CoA; Butanoylphosphate; 2-Hydroxyglutarate; (R,R)-Butane-2,3-diol; (S,S)-Butane-2,3-diol; 2-Hydroxyglutaryl-CoA; (R)-3-Hydroxybutanoyl-CoA; (R)-3-((R)-3-Hydroxybutanoyloxy)butanoate; (S)-2-Acetolactate; 1-Butanol; Poly-beta-hydroxybutyrate; 3-Butynoate; 3-Butyn-1-al; 3-Butyn-1-ol; 4-Hydroxybutyryl-CoA; Methyl acetate; meso-2,3-Butanediol; Propane; Butane

Name of this pathway: Butanoate metabolism - Pyrobaculum aerophilum
KEGG pathway pai00650
Class: Metabolism > Carbohydrate metabolism

Related pathways:
  Glycolysis / Gluconeogenesis; Citrate cycle (TCA cycle); Alanine, aspartate and glutamate metabolism; Arginine and proline metabolism; Pyruvate metabolism; Vitamin B6 metabolism
